Clusters of the STRING functional association network
Organism: Gossypium raimondii

Acetyltransferase (GNAT) domain, and NatB complex: A0A0D2P8P3, A0A0D2PJV8, A0A0D2PUI3, A0A0D2UBB5, A0A0D2UXF1
Transcription factor RADIALIS-like, and Ionotropic glutamate receptor: A0A0D2NCX0, A0A0D2QC53, A0A0D2QNE7, A0A0D2TIF7, A0A0D2VFN5
tRNA uridine(34) hydroxylase, and Rhodanese-like domain-containing protein 9, chloroplastic: A0A0D2N6D1, A0A0D2PVA6, A0A0D2UG44, A0A0D2UVX8, B456_N006300, A0A0D2W5K9
Mixed, incl. Glycosyl hydrolase family 100, and Putative RNA methyltransferase: A0A0D2MTH4, A0A0D2NHA2, A0A0D2NI51, A0A0D2NQ93, A0A0D2P081, A0A0D2P4G6, A0A0D2PMT0, A0A0D2Q0R3, A0A0D2QBX6, A0A0D2QQQ0, A0A0D2QQQ9, A0A0D2QUZ3, A0A0D2QXX2, A0A0D2QYW0, A0A0D2R2A0, A0A0D2R557, A0A0D2R628, A0A0D2REU5, A0A0D2RNG2, A0A0D2RT81, A0A0D2RXA0, A0A0D2S4S6, A0A0D2SFX2, A0A0D2SLU7, A0A0D2SVJ5, A0A0D2SWV4, A0A0D2T5B4, A0A0D2TAR9, A0A0D2TH88, A0A0D2TIG6, A0A0D2UJ07, A0A0D2UT06, A0A0D2UVK1, A0A0D2UVR2, A0A0D2VEN3, A0A0D2VI57, A0A0D2VKG7, A0A0D2VW26, A0A0D2W5Y6, B456_N0176002
Glycosyl hydrolase family 100, and Adenylate cyclase-activating G protein-coupled receptor signaling pathway: A0A0D2MTH4, A0A0D2NI51, A0A0D2NQ93, A0A0D2PMT0, A0A0D2Q0R3, A0A0D2QBX6, A0A0D2QQQ9, A0A0D2QUZ3, A0A0D2QXX2, A0A0D2R2A0, A0A0D2R557, A0A0D2R628, A0A0D2RT81, A0A0D2RXA0, A0A0D2S4S6, A0A0D2SVJ5, A0A0D2SWV4, A0A0D2TH88, A0A0D2UJ07, A0A0D2UVK1, A0A0D2UVR2, A0A0D2VEN3, A0A0D2VI57, A0A0D2VW26, A0A0D2W5Y6, B456_N0176002
Glycosyl hydrolase family 100, and Adenylate cyclase-activating G protein-coupled receptor signaling pathway: A0A0D2MTH4, A0A0D2NI51, A0A0D2NQ93, A0A0D2PMT0, A0A0D2Q0R3, A0A0D2QUZ3, A0A0D2R2A0, A0A0D2R628, A0A0D2RT81, A0A0D2RXA0, A0A0D2S4S6, A0A0D2SVJ5, A0A0D2SWV4, A0A0D2TH88, A0A0D2UJ07, A0A0D2UVR2, A0A0D2VEN3, A0A0D2VI57, A0A0D2VW26, B456_N0176002
CCR4-NOT complex: A0A0D2LRJ5, A0A0D2M1F4, A0A0D2MWK3, A0A0D2MX06, A0A0D2N7Y3, A0A0D2NCH7, A0A0D2NHZ5, A0A0D2NQG1, A0A0D2P4L9, A0A0D2P5N7, A0A0D2PHG5, A0A0D2PQG4, A0A0D2PV21, A0A0D2PXP3, A0A0D2Q2E5, A0A0D2QAX5, A0A0D2QD05, A0A0D2QK12, A0A0D2QPS3, A0A0D2QTV6, A0A0D2RKV4, A0A0D2RP94, A0A0D2RR77, A0A0D2RSP6, A0A0D2RV14, A0A0D2RWB9, A0A0D2S593, A0A0D2S5U2, A0A0D2S7V7, A0A0D2SFJ2, A0A0D2SNH1, A0A0D2SQG8, A0A0D2T411, A0A0D2T4N4, A0A0D2T753, A0A0D2TBR9, A0A0D2TMZ1, A0A0D2TNC5, A0A0D2TPJ8, A0A0D2TQ75, A0A0D2U5Y1, A0A0D2U7J3, A0A0D2UBA5, A0A0D2UJ80, A0A0D2UK39, A0A0D2URE8, A0A0D2V2E6, A0A0D2V701, A0A0D2VA06, A0A0D2VK09, A0A0D2VT39, A0A0D2VZR5, A0A0D2W5C2, A0A0D2W9R8
Glycosyl hydrolase family 100, and Adenylate cyclase-activating G protein-coupled receptor signaling pathway: A0A0D2MTH4, A0A0D2NQ93, A0A0D2PMT0, A0A0D2Q0R3, A0A0D2QUZ3, A0A0D2R2A0, A0A0D2R628, A0A0D2RT81, A0A0D2S4S6, A0A0D2TH88, A0A0D2UJ07, A0A0D2UVR2, A0A0D2VI57, A0A0D2VW26, B456_N0176002
Glycosyl hydrolase family 100, and Adenylate cyclase-activating G protein-coupled receptor signaling pathway: A0A0D2MTH4, A0A0D2PMT0, A0A0D2Q0R3, A0A0D2R628, A0A0D2RT81, A0A0D2S4S6, A0A0D2TH88, A0A0D2UJ07, A0A0D2VI57, B456_N0176002
Adenylate cyclase-activating G protein-coupled receptor signaling pathway, and Glycosyl hydrolase family 100: A0A0D2PMT0, A0A0D2R628, A0A0D2RT81, A0A0D2S4S6, A0A0D2UJ07
Mixed, incl. Putative RNA methyltransferase, and Regulation of short-day photoperiodism, flowering: A0A0D2NHA2, A0A0D2P081, A0A0D2P4G6, A0A0D2QQQ0, A0A0D2QYW0, A0A0D2REU5, A0A0D2RNG2, A0A0D2SFX2, A0A0D2SLU7, A0A0D2T5B4, A0A0D2TAR9, A0A0D2TIG6, A0A0D2UT06, A0A0D2VKG7
Tub family, and GDSL lipase/esterase-like, plant: A0A0D2RNG2, A0A0D2SLU7, A0A0D2T5B4, A0A0D2TIG6, A0A0D2UT06, A0A0D2VKG7
CCR4-NOT complex: A0A0D2LRJ5, A0A0D2M1F4, A0A0D2MWK3, A0A0D2MX06, A0A0D2N7Y3, A0A0D2NCH7, A0A0D2P4L9, A0A0D2P5N7, A0A0D2PHG5, A0A0D2PQG4, A0A0D2PV21, A0A0D2PXP3, A0A0D2Q2E5, A0A0D2QAX5, A0A0D2QD05, A0A0D2QK12, A0A0D2QTV6, A0A0D2RKV4, A0A0D2RP94, A0A0D2RR77, A0A0D2RV14, A0A0D2RWB9, A0A0D2S593, A0A0D2S5U2, A0A0D2S7V7, A0A0D2SFJ2, A0A0D2SNH1, A0A0D2SQG8, A0A0D2T411, A0A0D2T4N4, A0A0D2T753, A0A0D2TBR9, A0A0D2TMZ1, A0A0D2TNC5, A0A0D2TPJ8, A0A0D2U5Y1, A0A0D2U7J3, A0A0D2UBA5, A0A0D2UJ80, A0A0D2UK39, A0A0D2URE8, A0A0D2V2E6, A0A0D2V701, A0A0D2VA06, A0A0D2VK09, A0A0D2VT39, A0A0D2VZR5, A0A0D2W5C2, A0A0D2W9R8
Mixed, incl. YTH domain, and 2OG-Fe(II) oxygenase superfamily: A0A0D2M4Y1, A0A0D2NGB9, A0A0D2P5E4, A0A0D2PNA7, A0A0D2PNV1, A0A0D2PP50, A0A0D2PRB6, A0A0D2PRM9, A0A0D2PVD2, A0A0D2Q9A8, A0A0D2QF46, A0A0D2QNC1, A0A0D2QS33, A0A0D2QWE2, A0A0D2QZV9, A0A0D2R0B4, A0A0D2R4H5, A0A0D2RAF8, A0A0D2RCG1, A0A0D2REP9, A0A0D2RFK6, A0A0D2RGD0, A0A0D2RH07, A0A0D2RHM7, A0A0D2RLU7, A0A0D2RS62, A0A0D2RY85, A0A0D2RZC5, A0A0D2S2H4, A0A0D2S5F6, A0A0D2SCS2, A0A0D2SFK1, A0A0D2SGI1, A0A0D2SLK4, A0A0D2T0K3, A0A0D2T4N8, A0A0D2T7E0, A0A0D2TAK5, A0A0D2TNG7, A0A0D2TUZ8, A0A0D2TWB4, A0A0D2U9Q1, A0A0D2V1L6, A0A0D2V533, A0A0D2V5H1, A0A0D2V766, A0A0D2VHV9, A0A0D2W650
Mixed, incl. YTH domain, and 2OG-Fe(II) oxygenase superfamily: A0A0D2NGB9, A0A0D2P5E4, A0A0D2PNA7, A0A0D2PNV1, A0A0D2PRB6, A0A0D2PVD2, A0A0D2Q9A8, A0A0D2QF46, A0A0D2QNC1, A0A0D2QS33, A0A0D2QWE2, A0A0D2QZV9, A0A0D2R0B4, A0A0D2RAF8, A0A0D2RCG1, A0A0D2REP9, A0A0D2RFK6, A0A0D2RHM7, A0A0D2RLU7, A0A0D2RS62, A0A0D2RY85, A0A0D2RZC5, A0A0D2S5F6, A0A0D2SCS2, A0A0D2SFK1, A0A0D2SGI1, A0A0D2SLK4, A0A0D2T0K3, A0A0D2T4N8, A0A0D2T7E0, A0A0D2TNG7, A0A0D2TUZ8, A0A0D2U9Q1, A0A0D2V533, A0A0D2V766
Mixed, incl. YTH domain, and 2OG-Fe(II) oxygenase superfamily: A0A0D2NGB9, A0A0D2P5E4, A0A0D2PNA7, A0A0D2PNV1, A0A0D2PRB6, A0A0D2PVD2, A0A0D2Q9A8, A0A0D2QNC1, A0A0D2QWE2, A0A0D2QZV9, A0A0D2R0B4, A0A0D2RAF8, A0A0D2RCG1, A0A0D2REP9, A0A0D2RLU7, A0A0D2RS62, A0A0D2RY85, A0A0D2RZC5, A0A0D2S5F6, A0A0D2SFK1, A0A0D2SGI1, A0A0D2SLK4, A0A0D2T0K3, A0A0D2T4N8, A0A0D2T7E0, A0A0D2TNG7, A0A0D2TUZ8, A0A0D2U9Q1, A0A0D2V533, A0A0D2V766
Mixed, incl. 2OG-Fe(II) oxygenase superfamily, and MT-A70-like: A0A0D2PNA7, A0A0D2PNV1, A0A0D2PRB6, A0A0D2PVD2, A0A0D2Q9A8, A0A0D2R0B4, A0A0D2RCG1, A0A0D2RLU7, A0A0D2RY85, A0A0D2SFK1, A0A0D2SGI1, A0A0D2T4N8, A0A0D2T7E0, A0A0D2U9Q1, A0A0D2V533, A0A0D2V766
Mixed, incl. MT-A70-like, and HAKAI-like, RING finger, HC subclass: A0A0D2PNV1, A0A0D2PVD2, A0A0D2R0B4, A0A0D2RCG1, A0A0D2RLU7, A0A0D2RY85, A0A0D2SFK1, A0A0D2U9Q1, A0A0D2V533, A0A0D2V766
mRNA editing complex, and HAKAI-like, RING finger, HC subclass: A0A0D2PNV1, A0A0D2PVD2, A0A0D2RY85, A0A0D2SFK1, A0A0D2U9Q1
CCR4-NOT complex: A0A0D2M1F4, A0A0D2MWK3, A0A0D2MX06, A0A0D2N7Y3, A0A0D2NCH7, A0A0D2P4L9, A0A0D2P5N7, A0A0D2PHG5, A0A0D2PV21, A0A0D2PXP3, A0A0D2Q2E5, A0A0D2QAX5, A0A0D2QD05, A0A0D2QTV6, A0A0D2RKV4, A0A0D2RP94, A0A0D2RR77, A0A0D2RV14, A0A0D2RWB9, A0A0D2S5U2, A0A0D2S7V7, A0A0D2SFJ2, A0A0D2SNH1, A0A0D2SQG8, A0A0D2T411, A0A0D2T4N4, A0A0D2T753, A0A0D2TBR9, A0A0D2TMZ1, A0A0D2TNC5, A0A0D2TPJ8, A0A0D2U5Y1, A0A0D2U7J3, A0A0D2UBA5, A0A0D2UJ80, A0A0D2UK39, A0A0D2URE8, A0A0D2V2E6, A0A0D2VA06, A0A0D2VK09, A0A0D2VT39, A0A0D2VZR5, A0A0D2W5C2, A0A0D2W9R8
YTH domain, and RNA-binding protein 26/27: A0A0D2NGB9, A0A0D2P5E4, A0A0D2QNC1, A0A0D2QWE2, A0A0D2QZV9, A0A0D2RAF8, A0A0D2RS62, A0A0D2S5F6, A0A0D2SLK4, A0A0D2T0K3, A0A0D2TNG7, A0A0D2TUZ8
RNA-binding protein 26/27, and YTH domain: A0A0D2QNC1, A0A0D2QWE2, A0A0D2QZV9, A0A0D2TNG7, A0A0D2TUZ8
Histone demethylase JHDM2-like, and YTH domain: A0A0D2NGB9, A0A0D2P5E4, A0A0D2RS62, A0A0D2S5F6, A0A0D2SLK4, A0A0D2T0K3
CCR4-NOT complex: A0A0D2M1F4, A0A0D2MWK3, A0A0D2MX06, A0A0D2N7Y3, A0A0D2NCH7, A0A0D2P4L9, A0A0D2P5N7, A0A0D2PV21, A0A0D2PXP3, A0A0D2Q2E5, A0A0D2QAX5, A0A0D2QD05, A0A0D2QTV6, A0A0D2RKV4, A0A0D2RP94, A0A0D2RR77, A0A0D2RV14, A0A0D2S5U2, A0A0D2S7V7, A0A0D2SFJ2, A0A0D2SNH1, A0A0D2T411, A0A0D2T4N4, A0A0D2T753, A0A0D2TBR9, A0A0D2TMZ1, A0A0D2TNC5, A0A0D2TPJ8, A0A0D2U5Y1, A0A0D2U7J3, A0A0D2UJ80, A0A0D2UK39, A0A0D2URE8, A0A0D2V2E6, A0A0D2VA06, A0A0D2VK09, A0A0D2VT39, A0A0D2W5C2, A0A0D2W9R8
Mixed, incl. Mei2-like, C-terminal RNA recognition motif, and DNA/RNA-binding repeats in PUR-alpha/beta/gamma and in hypothetical proteins from spirochetes and the Bacteroides-Cytophaga-Flexibacter bacteria.: A0A0D2M4Y1, A0A0D2PP50, A0A0D2PRM9, A0A0D2R4H5, A0A0D2RGD0, A0A0D2RH07, A0A0D2S2H4, A0A0D2TAK5, A0A0D2TWB4, A0A0D2V1L6, A0A0D2V5H1, A0A0D2VHV9, A0A0D2W650
RNA recognition motif 2, and DNA/RNA-binding repeats in PUR-alpha/beta/gamma and in hypothetical proteins from spirochetes and the Bacteroides-Cytophaga-Flexibacter bacteria.: A0A0D2PRM9, A0A0D2RGD0, A0A0D2TAK5, A0A0D2TWB4, A0A0D2W650
MEI2-like, RNA recognition motif 3, and DYW domain: A0A0D2PP50, A0A0D2R4H5, A0A0D2V1L6, A0A0D2V5H1, A0A0D2VHV9
Mixed, incl. Protein adenylyltransferase SelO, and Peroxiredoxin-like 2A/B/C: A0A0D2MW62, A0A0D2NPY0, A0A0D2PT68, A0A0D2PWF2, A0A0D2Q418, A0A0D2QAV5, A0A0D2RJL8, A0A0D2RRV7, A0A0D2S8E8, A0A0D2SNJ1, A0A0D2SZP3, A0A0D2T2N2, A0A0D2TI35, A0A0D2TX78, A0A0D2URF0, A0A0D2VL17
Mixed, incl. Protein adenylyltransferase SelO, and Peroxiredoxin-like 2A/B/C: A0A0D2MW62, A0A0D2NPY0, A0A0D2Q418, A0A0D2QAV5, A0A0D2RJL8, A0A0D2RRV7, A0A0D2S8E8, A0A0D2T2N2, A0A0D2TI35, A0A0D2TX78, A0A0D2VL17
Peroxiredoxin-like 2A/B/C, and Protein adenylyltransferase SelO: A0A0D2NPY0, A0A0D2RRV7, A0A0D2T2N2, A0A0D2TX78, A0A0D2VL17
CCR4-NOT complex: A0A0D2M1F4, A0A0D2MWK3, A0A0D2MX06, A0A0D2N7Y3, A0A0D2NCH7, A0A0D2P4L9, A0A0D2P5N7, A0A0D2PXP3, A0A0D2Q2E5, A0A0D2QAX5, A0A0D2QD05, A0A0D2QTV6, A0A0D2RKV4, A0A0D2RR77, A0A0D2S5U2, A0A0D2S7V7, A0A0D2SFJ2, A0A0D2SNH1, A0A0D2T411, A0A0D2T4N4, A0A0D2T753, A0A0D2TBR9, A0A0D2TMZ1, A0A0D2TNC5, A0A0D2U5Y1, A0A0D2U7J3, A0A0D2UK39, A0A0D2URE8, A0A0D2V2E6, A0A0D2VA06, A0A0D2VK09, A0A0D2VT39, A0A0D2W5C2, A0A0D2W9R8
Mixed, incl. E3 ubiquitin-protein ligase MBR1/2-like, and E+ motif: A0A0D2PT68, A0A0D2PWF2, A0A0D2SNJ1, A0A0D2SZP3, A0A0D2URF0
Mixed, incl. Uncharacterized ACR, COG1678, and Protein of unknown function (DUF760): A0A0D2M8W4, A0A0D2MYE7, A0A0D2NGF7, A0A0D2NPE0, A0A0D2NR58, A0A0D2PGP2, A0A0D2PL22, A0A0D2PU06, A0A0D2PWJ6, A0A0D2Q0T0, A0A0D2Q1C9, A0A0D2Q454, A0A0D2QE04, A0A0D2QR31, A0A0D2QVF7, A0A0D2QVH9, A0A0D2R137, A0A0D2R4I9, A0A0D2RCB6, A0A0D2RD00, A0A0D2RMN5, A0A0D2RN24, A0A0D2RTP7, A0A0D2RU10, A0A0D2RYD1, A0A0D2S581, A0A0D2S8M4, A0A0D2SDS1, A0A0D2SJ97, A0A0D2SQK3, A0A0D2SVR7, A0A0D2SY53, A0A0D2T3F2, A0A0D2TBK3, A0A0D2TDW4, A0A0D2TS97, A0A0D2V246, A0A0D2VZG2, A0A0D2W3N3, A0A0D2W4B0
Mixed, incl. NFACT, RNA-binding domain, and Small EDRK-rich factor 1/2: A0A0D2M8W4, A0A0D2NR58, A0A0D2PGP2, A0A0D2PL22, A0A0D2PU06, A0A0D2PWJ6, A0A0D2Q0T0, A0A0D2Q454, A0A0D2QVF7, A0A0D2R137, A0A0D2RCB6, A0A0D2RMN5, A0A0D2RN24, A0A0D2RTP7, A0A0D2S8M4, A0A0D2SDS1, A0A0D2SJ97, A0A0D2T3F2, A0A0D2TBK3, A0A0D2TDW4, A0A0D2W4B0
Mixed, incl. Small EDRK-rich factor 1/2, and Ion channel CASTOR/POLLUX/SYM8-like: A0A0D2NR58, A0A0D2PGP2, A0A0D2PL22, A0A0D2PWJ6, A0A0D2Q0T0, A0A0D2Q454, A0A0D2RN24, A0A0D2RTP7, A0A0D2S8M4, A0A0D2SDS1, A0A0D2W4B0
CCR4-NOT complex: A0A0D2M1F4, A0A0D2MWK3, A0A0D2MX06, A0A0D2N7Y3, A0A0D2NCH7, A0A0D2P4L9, A0A0D2P5N7, A0A0D2Q2E5, A0A0D2QAX5, A0A0D2QD05, A0A0D2QTV6, A0A0D2RKV4, A0A0D2RR77, A0A0D2S5U2, A0A0D2S7V7, A0A0D2SNH1, A0A0D2T411, A0A0D2T4N4, A0A0D2T753, A0A0D2TBR9, A0A0D2TMZ1, A0A0D2TNC5, A0A0D2U5Y1, A0A0D2U7J3, A0A0D2UK39, A0A0D2URE8, A0A0D2V2E6, A0A0D2VT39, A0A0D2W5C2
Small EDRK-rich factor 1/2, and Voltage-dependent channel domain superfamily: A0A0D2PGP2, A0A0D2PWJ6, A0A0D2RTP7, A0A0D2SDS1, A0A0D2W4B0
NFACT, RNA-binding domain, and Detection of mechanical stimulus: A0A0D2M8W4, A0A0D2PU06, A0A0D2R137, A0A0D2RCB6, A0A0D2RMN5, A0A0D2SJ97, A0A0D2T3F2
CCR4-NOT complex: A0A0D2MWK3, A0A0D2MX06, A0A0D2N7Y3, A0A0D2NCH7, A0A0D2P4L9, A0A0D2P5N7, A0A0D2Q2E5, A0A0D2QAX5, A0A0D2QD05, A0A0D2QTV6, A0A0D2RKV4, A0A0D2RR77, A0A0D2S5U2, A0A0D2SNH1, A0A0D2T411, A0A0D2T4N4, A0A0D2T753, A0A0D2TBR9, A0A0D2TMZ1, A0A0D2TNC5, A0A0D2U5Y1, A0A0D2U7J3, A0A0D2URE8, A0A0D2W5C2
Protein of unknown function (DUF760), and Uncharacterized ACR, COG1678: A0A0D2NPE0, A0A0D2QE04, A0A0D2QVH9, A0A0D2R4I9, A0A0D2RU10, A0A0D2RYD1, A0A0D2SVR7, A0A0D2TS97, A0A0D2V246, A0A0D2VZG2, A0A0D2W3N3
